A KEGG organism pathway
Organism: Coprobacter fastidiosus (Prokaryotes > Bacteria > Bacteroidota > Coprobacter)
Genes are placed on KEGG's reference pathway by orthology. The organism may not use every step.

Reaction sequence 1:
1. 3-Phospho-D-glycerate <=> 3-Phosphonooxypyruvate. 3-Phospho-D-glycerate + NAD+ <=> 3-Phosphonooxypyruvate + NADH + H+ (R01513, EC 1.1.1.95). Catalysed by D-3-phosphoglycerate dehydrogenase / 2-oxoglutarate reductase: Cfast33896_08040.
2. 3-Phosphonooxypyruvate <=> O-Phospho-L-serine. O-Phospho-L-serine + 2-Oxoglutarate <=> 3-Phosphonooxypyruvate + L-Glutamate (R04173, EC 2.6.1.52). Catalysed by phosphoserine aminotransferase: serC (Cfast33896_08030).
3. O-Phospho-L-serine => L-Serine. O-Phospho-L-serine + H2O <=> L-Serine + Orthophosphate (R00582, EC 3.1.3.3). Catalysed by phosphoserine phosphatase: serB (Cfast33896_08680).

Reaction sequence 2 (genes listed for only part of it):
1. L-Aspartate => 4-Phospho-L-aspartate. ATP + L-Aspartate <=> ADP + 4-Phospho-L-aspartate (R00480, EC 2.7.2.4). Catalysed by aspartate kinase: Cfast33896_03360; bifunctional aspartokinase / homoserine dehydrogenase 1: thrA (Cfast33896_13040).
2. 4-Phospho-L-aspartate => L-Aspartate 4-semialdehyde. L-Aspartate 4-semialdehyde + Orthophosphate + NADP+ <=> 4-Phospho-L-aspartate + NADPH + H+ (R02291, EC 1.2.1.11). Catalysed by aspartate-semialdehyde dehydrogenase: Cfast33896_18980.
3. L-Aspartate 4-semialdehyde <=> L-Homoserine. L-Homoserine + NAD+ <=> L-Aspartate 4-semialdehyde + NADH + H+ (R01773, EC 1.1.1.3). Catalysed by bifunctional aspartokinase / homoserine dehydrogenase 1: thrA. Alternatively: L-Homoserine + NADP+ <=> L-Aspartate 4-semialdehyde + NADPH + H+ (R01775, EC 1.1.1.3). Catalysed by bifunctional aspartokinase / homoserine dehydrogenase 1: thrA.
4. L-Homoserine => O-Phospho-L-homoserine. Reaction R01771. No gene is listed for this step.
5. O-Phospho-L-homoserine => L-Threonine. O-Phospho-L-homoserine + H2O <=> L-Threonine + Orthophosphate (R01466, EC 4.2.3.1). Catalysed by threonine synthase: thrC (Cfast33896_13060).

Further reactions:
* Glycine <=> L-Serine. 5,10-Methylenetetrahydrofolate + Glycine + H2O <=> Tetrahydrofolate + L-Serine (R00945, EC 2.1.2.1). Catalysed by glycine hydroxymethyltransferase: Cfast33896_10370.
* L-Serine => Pyruvate. L-Serine <=> Pyruvate + Ammonia (R00220, EC 4.3.1.17, 4.3.1.19). Catalysed by L-serine dehydratase: Cfast33896_04940; threonine dehydratase: ilvA (Cfast33896_23340).
* L-Threonine => 2-Oxobutanoate. L-Threonine <=> 2-Oxobutanoate + Ammonia (R00996, EC 4.3.1.19). Catalysed by threonine dehydratase: ilvA.
* L-Serine => Phosphatidylserine. CDP-diacylglycerol + L-Serine <=> CMP + Phosphatidylserine (R01800, EC 2.7.8.8). Catalysed by CDP-diacylglycerol---serine O-phosphatidyltransferase: pssA (Cfast33896_09370).
* L-Serine => L-Tryptophan. L-Serine + Indoleglycerol phosphate <=> L-Tryptophan + D-Glyceraldehyde 3-phosphate + H2O (R02722, EC 4.2.1.20). Catalysed by tryptophan synthase alpha chain: trpA (Cfast33896_12390); tryptophan synthase beta chain: trpB (Cfast33896_12450); tryptophan synthase beta chain: Cfast33896_02630.
* D-Glycerate => 2-Phospho-D-glycerate. D-Glycerate + ATP <=> 2-Phospho-D-glycerate + ADP (R08572, EC 2.7.1.165). Catalysed by glycerate 2-kinase: Cfast33896_12460.
* 2-Phospho-D-glycerate <=> 3-Phospho-D-glycerate (R01518, EC 5.4.2.11, 5.4.2.12). Catalysed by 2,3-bisphosphoglycerate-dependent phosphoglycerate mutase: gpmA_1 (Cfast33896_03520), gpmA_2 (Cfast33896_18300); 2,3-bisphosphoglycerate-independent phosphoglycerate mutase: gpmI (Cfast33896_15910); 2,3-bisphosphoglycerate-independent phosphoglycerate mutase: Cfast33896_13050.

Other genes on the map:
* Cfast33896_16650: hypothetical protein [K02437]

The pathway described above: Glycine, serine and threonine metabolism - Coprobacter fastidiosus
KEGG pathway cfas00260
Class: Metabolism > Amino acid metabolism

Modules complete in this genome:
* Serine biosynthesis, glycerate-3P => serine (M00020)
